Organism: Physcomitrium patens
Source: MapMan bin assignment (PLAZA 5.0)

Genes assigned to this bin (3):
- LOC112272978 (glutamine synthetase, chloroplastic)
- LOC112273274 (glutamine synthetase, chloroplastic)
- Pp3c7_21370

MapMan bin: Enzyme classification > EC_6 ligases > EC_6.3 ligase forming carbon-nitrogen bond
Identifier: 50.6.3
Parent bin: Enzyme classification > EC_6 ligases
